A KEGG organism pathway
Organism: Leptospira borgpetersenii L550 (Prokaryotes > Bacteria > Spirochaetota > Leptospira)
Genes are placed on KEGG's reference pathway by orthology. The organism may not use every step.

Genes:
- LBL_1045: D-alanine--D-alanine ligase [K01921; EC 6.3.2.4]
- ddlA (LBL_1338): D-alanine--D-alanine ligase [K01921; EC 6.3.2.4]
- alr (LBL_4246): Alanine racemase [K01775; EC 5.1.1.1]
- murF (LBL_2070): UDP-N-acetylmuramoyl-tripeptide--D-alanyl-D-alanine ligase [K01929; EC 6.3.2.10]
- mraY (LBL_2601): Phospho-N-acetylmuramoyl-pentapeptide-transferase [K01000; EC 2.7.8.13]
- murG (LBL_2603): Undecaprenyldiphospho-muramoylpentapeptide beta-N-acetylglucosaminyltransferase [K02563; EC 2.4.1.227]

Name of this pathway: Vancomycin resistance - Leptospira borgpetersenii L550
KEGG pathway lbl01502
Class: Human Diseases > Drug resistance: antimicrobial

Vancomycin (VCM) is a glycopeptide antibiotic agent that inhibits the synthesis of peptidolgycan in the production of bacterial cell walls. It is active in most Gram-positive bacteria and acts by binding to the D-Ala-D-Ala C-terminus of pentapeptide, thus blocking the addition of subunits to the peptidoglycan backbone. The resistance to VCM was first described among enterococci in the late 1980s in Europe. Subsequently, vancomycin-resistant enteococci (VRE) have been observed in many countries. The genes encoding resistance are carried on plasmids that can tranfer themselves from cell to cell and on tranponsons that can jump from plamids to the chromosome. Up to now, at least six resistance operon types are characterized, namely VanA, VanB, VanC, VanD, VanE and VanG. The VanA and VanB operons are detected on plasmids or in the chromosome, whereas the rest are found in the chromosome. In addition, Streptomyces, which is non-pathogenic, non-glycopeptide-producing actinomycete, also shows high-level resistance to VCM. In Streptomyces, novel genes (vanK and vanJ) are characterized with no counterparts found in the resistance clusters of pathogenic bacteria. The expression of vancomycin resistance pathway is induced by the VanS-VanR two component system, and D-Ala-D-Lac or D-Ala-D-Ser dipsipeptides are formed in place of D-Ala-D-Ala dipeptide. Thus, VCM cannot bind to pentadepsipeptide[D-Lac] or pentadepsipeptide[D-Ser]. The D-Ala-D-Lac variation shows high levels of resistance to VCM, especially in VanA type, wheras the D-Ala-D-Ser variation shows low levels of resistance. The modified pepidoglycan can interact with cross-linking enzymes (PBPs), thus cell wall is successfully formed.
